# Pyrimidine metabolism - Methanomethylophilus alvi
KEGG pathway max00240
Organism: Methanomethylophilus alvi (Prokaryotes > Archaea > Thermoplasmatota > Methanomethylophilus)
The steps and any description are KEGG's general ones. This genome's genes are matched to them by orthology.
Class: Metabolism > Nucleotide metabolism

## De novo pyrimidine biosynthesis, glutamine (+ PRPP) => UMP (module M00051, complete in this genome)
1) L-Glutamine => Carbamoyl phosphate. 2 ATP + L-Glutamine + HCO3- + H2O <=> 2 ADP + Orthophosphate + L-Glutamate + Carbamoyl phosphate (R00575, EC 6.3.5.5). Catalysed by carbamoyl-phosphate synthase large subunit: MMALV_05010; carbamoyl-phosphate synthase small subunit: MMALV_05020.
2) Carbamoyl phosphate => N-Carbamoyl-L-aspartate. Carbamoyl phosphate + L-Aspartate <=> Orthophosphate + N-Carbamoyl-L-aspartate (R01397, EC 2.1.3.2). Catalysed by aspartate carbamoyltransferase catalytic subunit: MMALV_12010; aspartate carbamoyltransferase regulatory subunit: MMALV_12020.
3) N-Carbamoyl-L-aspartate <=> (S)-Dihydroorotate. (S)-Dihydroorotate + H2O <=> N-Carbamoyl-L-aspartate (R01993, EC 3.5.2.3). Catalysed by dihydroorotase: MMALV_13600.
4) (S)-Dihydroorotate <=> Orotate. (S)-Dihydroorotate + NAD+ <=> Orotate + H+ + NADH (R01869, EC 1.3.1.14). Catalysed by dihydroorotate dehydrogenase electron transfer subunit: MMALV_07210; dihydroorotate dehydrogenase (NAD+) catalytic subunit: MMALV_07220.
5) Orotate + 5-Phospho-alpha-D-ribose 1-diphosphate <=> Orotidine 5'-phosphate. Orotidine 5'-phosphate + Diphosphate <=> Orotate + 5-Phospho-alpha-D-ribose 1-diphosphate (R01870, EC 2.4.2.10). Catalysed by orotate phosphoribosyltransferase: MMALV_02120.
6) Orotidine 5'-phosphate => UMP. Orotidine 5'-phosphate <=> UMP + CO2 (R00965, EC 4.1.1.23). Catalysed by orotidine-5'-phosphate decarboxylase: MMALV_16380.

## Pyrimidine ribonucleotide biosynthesis, UMP => UDP/UTP,CDP/CTP (module M00052, complete in this genome)
1) UMP <=> UDP. ATP + UMP <=> ADP + UDP (R00158, EC 2.7.4.22). Catalysed by uridylate kinase: MMALV_13920.
2) UDP <=> UTP. ATP + UDP <=> ADP + UTP (R00156, EC 2.7.4.6). Catalysed by nucleoside-diphosphate kinase: MMALV_01070.
3) UTP => CTP. ATP + UTP + Ammonia <=> ADP + Orthophosphate + CTP (R00571, EC 6.3.4.2). Catalysed by CTP synthase: MMALV_03230. Alternatively: ATP + UTP + L-Glutamine + H2O <=> ADP + Orthophosphate + CTP + L-Glutamate (R00573, EC 6.3.4.2). Catalysed by CTP synthase: MMALV_03230.
4) CTP <=> CDP. ATP + CDP <=> ADP + CTP (R00570, EC 2.7.4.6). Catalysed by nucleoside-diphosphate kinase: MMALV_01070.

## Pyrimidine deoxyribonucleotide biosynthesis, UDP => dTTP (module M00938, partly present)
1) UDP => dUDP. dUDP + Thioredoxin disulfide + H2O <=> Thioredoxin + UDP (R02018, EC 1.17.4.1). Catalysed by ribonucleoside-diphosphate reductase alpha chain: MMALV_09160.
2) dUDP <=> dUTP. ATP + dUDP <=> ADP + dUTP (R02331, EC 2.7.4.6). Catalysed by nucleoside-diphosphate kinase: MMALV_01070.
3) dUTP => dUMP. Reaction R02100. No gene is listed for this step.
4) dUMP => dTMP. 5,10-Methylenetetrahydrofolate + dUMP + NADPH + H+ <=> Tetrahydrofolate + dTMP + NADP+ (R06613, EC 2.1.1.148). Catalysed by thymidylate synthase (FAD): MMALV_16220.
5) dTMP => dTDP. ATP + dTMP <=> ADP + dTDP (R02094, EC 2.7.4.9). Catalysed by dTMP kinase: MMALV_01370, MMALV_05690.
6) dTDP <=> dTTP. ATP + dTDP <=> ADP + dTTP (R02093, EC 2.7.4.6). Catalysed by nucleoside-diphosphate kinase: MMALV_01070.

## Deoxyribonucleotide biosynthesis, ADP/GDP/CDP/UDP => dATP/dGTP/dCTP/dUTP (module M00053, partly present)
1) ADP => dADP. dADP + Thioredoxin disulfide + H2O <=> Thioredoxin + ADP (R02017, EC 1.17.4.1). Catalysed by ribonucleoside-diphosphate reductase alpha chain: MMALV_09160.
2) dADP => dATP. ATP + dADP <=> ADP + dATP (R01137, EC 2.7.4.6). Catalysed by nucleoside-diphosphate kinase: MMALV_01070.
3) New starting compound: GDP => dGDP. dGDP + Thioredoxin disulfide + H2O <=> GDP + Thioredoxin (R02019, EC 1.17.4.1). Catalysed by ribonucleoside-diphosphate reductase alpha chain: MMALV_09160.
4) dGDP => dGTP. ATP + dGDP <=> ADP + dGTP (R01857, EC 2.7.4.6). Catalysed by nucleoside-diphosphate kinase: MMALV_01070.
5) New starting compound: CDP => dCDP. dCDP + Thioredoxin disulfide + H2O <=> Thioredoxin + CDP (R02024, EC 1.17.4.1). Catalysed by ribonucleoside-diphosphate reductase alpha chain: MMALV_09160.
6) dCDP <=> dCTP. ATP + dCDP <=> ADP + dCTP (R02326, EC 2.7.4.6). Catalysed by nucleoside-diphosphate kinase: MMALV_01070.
7) New starting compound: UDP => dUDP. Reaction R02018 (MMALV_09160), as in step 1 of module M00938.
8) dUDP <=> dUTP. Reaction R02331 (MMALV_01070), as in step 2 of module M00938.

## Further reactions
* UMP => Uracil. UMP + Orthophosphate <=> Uracil + D-Ribose 1,5-bisphosphate (R10838, EC 2.4.2.57). Catalysed by AMP phosphorylase: MMALV_01880.
* dUMP => dUDP. ATP + dUMP <=> ADP + dUDP (R02098, EC 2.7.4.9). Catalysed by dTMP kinase: MMALV_01370, MMALV_05690.
* Cytidine => CMP. ATP + Cytidine <=> ADP + CMP (R00513, EC 2.7.1.213). Catalysed by nucleoside kinase: MMALV_00600.
* CMP => Cytosine. CMP + Orthophosphate <=> Cytosine + D-Ribose 1,5-bisphosphate (R10837, EC 2.4.2.57). Catalysed by AMP phosphorylase: MMALV_01880.
* dCMP => dUMP. dCMP + H2O <=> dUMP + Ammonia (R01663, EC 3.5.4.12). Catalysed by dCMP deaminase: dCMP deaminase (MMALV_00040).
* 2'-Deoxy-5-hydroxymethylcytidine-5'-diphosphate => 2'-Deoxy-5-hydroxymethylcytidine-5'-triphosphate. 2'-Deoxy-5-hydroxymethylcytidine-5'-diphosphate + ATP <=> 2'-Deoxy-5-hydroxymethylcytidine-5'-triphosphate + ADP (R00139, EC 2.7.4.6). Catalysed by nucleoside-diphosphate kinase: MMALV_01070.
* dCTP => dUTP. dCTP + H2O <=> dUTP + Ammonia (R02325, EC 3.5.4.13). Catalysed by dCTP deaminase: MMALV_11680.

## Modules complete in this genome
* De novo pyrimidine biosynthesis, glutamine (+ PRPP) => UMP (M00051)
* Pyrimidine ribonucleotide biosynthesis, UMP => UDP/UTP,CDP/CTP (M00052)
* Pentose bisphosphate pathway (nucleoside degradation), archaea, nucleoside/NMP => 3-PGA/glycerone phosphate (M00968)
